# Cellular respiration > tricarboxylic acid cycle > succinate dehydrogenase complex > components > component SDH7

Organism: Panicum hallii
Source: MapMan bin assignment (PLAZA 5.0)

Genes assigned to this bin (1):
- Pahal.2G252900

Identifier: 2.3.6.1.7
Parent bin: Cellular respiration > tricarboxylic acid cycle > succinate dehydrogenase complex > components
